# RNA processing > mRNA silencing > miRNA pathway > miRNA biogenesis > regulatory protein (RCF3) of HYL1-phosphorylation

Organism: Zea mays
Source: MapMan bin assignment (MapMan store resource 537)

Genes assigned to this bin (2):
- LOC100383161 (uncharacterized LOC100383161)
- LOC103638431 (RNA-binding KH domain-containing protein RCF3)

Identifier: 16.5.2.1.4
Parent bin: RNA processing > mRNA silencing > miRNA pathway > miRNA biogenesis
